Notch signaling pathway - Leptidea sinapis (Wood White)
KEGG pathway lsin04330
Organism: Leptidea sinapis (Wood White) (Eukaryotes > Animals > Insects > Lepidoptera)
Projected from a reference pathway through KEGG orthologs, so not all of it need apply to this organism.
Class: Environmental Information Processing > Signal transduction

The Notch signaling pathway is an evolutionarily conserved, intercellular signaling mechanism essential for proper embryonic development in all metazoan organisms in the Animal kingdom. The Notch proteins (Notch1-Notch4 in vertebrates) are single-pass receptors that are activated by the Delta (or Delta-like) and Jagged/Serrate families of membrane-bound ligands. They are transported to the plasma membrane as cleaved, but otherwise intact polypeptides. Interaction with ligand leads to two additional proteolytic cleavages that liberate the Notch intracellular domain (NICD) from the plasma membrane. The NICD translocates to the nucleus, where it forms a complex with the DNA binding protein CSL, displacing a histone deacetylase (HDAc)-co-repressor (CoR) complex from CSL. Components of an activation complex, such as MAML1 and histone acetyltransferases (HATs), are recruited to the NICD-CSL complex, leading to the transcriptional activation of Notch target genes.

## Interactions and regulation (reference wiring, genes placed by orthology)
* Key: -> activation, -| inhibition, => induced expression, =| repressed expression, --- binding, -+- dissociation, ..> indirect effect, -/- lost interaction, ... state change.
* Fng -> N (inhibition)
* N is linked to Su(H) via Notch intracellular domain
* Su(H) --- Bx42
* Su(H) => Hey
* Delta -> N
* Tace -> N
* numb -| N
* the complex of aph-1 + Psn + pen-2 + Nct -> N
* nej/Gcn5 -> Su(H)
* dsh -| N
* the complex of HDAC1 + CtBP -| Su(H)
* the complex of HDAC1 + Gro/126967533 [GRO] -| Su(H)
* the complex of HDAC1 + 126970738 [CIR] -| Su(H)
* Atx-1 -| Su(H)

## Genes
* Delta (126971738): neurogenic locus protein delta isoform X1 [K06051]
* Fng (126964812): fringe glycosyltransferase [K05948; EC 2.4.1.222]
* N (126964633): neurogenic locus Notch protein isoform X1 [K02599]
* Su(H) (126969243): suppressor of hairless protein [K06053]
* Hey (126976331): hairy/enhancer-of-split related with YRPW motif protein [K09091]
* dsh (126973315): segment polarity protein dishevelled homolog DVL-3 isoform X1 [K02353]
* numb (126965365): protein numb isoform X1 [K06057]
* Tace (126967438): ADAM 17-like protease isoform X1 [K06059; EC 3.4.24.86]
* Psn (126972343): presenilin-1 isoform X1 [K04505; EC 3.4.23.-]
* pen-2 (126964731): gamma-secretase subunit pen-2 [K06170]
* Nct (126971365): nicastrin [K06171]
* aph-1 (126968033): gamma-secretase subunit Aph-1 [K06172]
* nej (126977146): histone acetyltransferase p300-like [K04498; EC 2.3.1.48]
* Gcn5 (126978096): histone acetyltransferase KAT2A [K06062; EC 2.3.1.48]
* Bx42 (126975921): puff-specific protein Bx42 [K06063]
* CtBP (126977264): C-terminal-binding protein [K04496; EC 1.1.1.428]
* 126967533: protein groucho-like isoform X1 [K04497]
* Gro (126973080): protein groucho-like [K04497]
* 126970738: corepressor interacting with RBPJ 1 [K06066]
* HDAC1 (126970306): histone deacetylase HDAC1 [K06067; EC 3.5.1.98]
* Atx-1 (126972484): ataxin-1 [K23616]
